Organism: Bartonella melophagi K-2C. Proteins placed by automatic annotation (unreviewed entries).

Sub-pathway: pyridoxal 5'-phosphate from pyridoxine 5'-phosphate
Step 1 of 1: pyridoxal 5'-phosphate synthase (EC 1.4.3.5). Genes: pdxH (ME3_01210, J0QYD3)
  pyridoxine 5'-phosphate + O2 = pyridoxal 5'-phosphate + H2O2 [RHEA:15149]
  pyridoxamine 5'-phosphate + O2 + H2O = pyridoxal 5'-phosphate + H2O2 + NH4(+) [RHEA:15817]

Pathway: pyridoxal 5'-phosphate salvage (cofactor metabolism) in Bartonella melophagi K-2C.
